Organism: Candidatus Xiphinematobacter Idaho Grape, genome GCF_001318295.1 (Verrucomicrobiota); 7 of 9 orthologous groups of one pathway present.

- FolE2, GTP cyclohydrolase II (COG1469; EC 3.5.4.16): AMD24_RS04060 (WP_062100774.1, 277 aa)
- NIF3, GTP cyclohydrolase II (COG0327; EC 3.5.4.16): AMD24_RS00770 (WP_062100243.1, 251 aa)
- FolB, Dihydroneopterin aldolase (COG1539; EC 4.1.2.25): AMD24_RS01490 (WP_062100360.1, 131 aa)
- FolK, 7,8-dihydro-6-hydroxymethylpterin-pyrophosphokinase (COG0801; EC 2.7.6.3): AMD24_RS03280 (WP_062100645.1, 180 aa)
- FolP, Dihydropteroate synthase (COG0294; EC 2.5.1.15): AMD24_RS00135 (WP_062100131.1, 278 aa), AMD24_RS00205 (WP_235503189.1, 321 aa)
- FolC, Folylpolyglutamate synthase/Dihydrofolate synthase (COG0285; EC 6.3.2.12;EC 6.3.2.17): AMD24_RS04020 (WP_062100766.1, 406 aa)
- FolA, Dihydrofolate reductase (COG0262; EC 1.5.1.3): AMD24_RS02035 (WP_062100450.1, 164 aa)
Not found in this genome: FolE (COG0302), PhoA (COG1785)

Pathway or system: Folate biosynthesis.
